Phosphatidylglycerol biosynthesis in Penicillium rubens Wisconsin 54-1255

Class: Phospholipid metabolism. Proteins placed by automatic annotation (unreviewed entries).

Sub-pathway: phosphatidylglycerol from CDP-diacylglycerol
Step 1 of 2: CDP-diacylglycerol--glycerol-3-phosphate 1-phosphatidyltransferase (EC 2.7.8.5). Genes: Pc21g17630 (B6HMX1)
  a CDP-1,2-diacyl-sn-glycerol + sn-glycerol 3-phosphate = a 1,2-diacyl-sn-glycero-3-phospho-(1'-sn-glycero-3'-phosphate) + CMP + H(+) [RHEA:12593]
